Tricarboxylic acid cycle in Flavobacterium aurantiibacter

Class: Carbohydrate metabolism. Proteins placed by automatic annotation (unreviewed entries).

Sub-pathway: (S)-malate from fumarate
Step 1 of 1: fumarate hydratase (EC 4.2.1.2). Genes: fumC (CHX27_09560, A0A255ZRN2)
  (S)-malate = fumarate + H2O [RHEA:12460]

Sub-pathway: isocitrate from oxaloacetate
Step 1 of 2: citrate synthase (unknown stereospecificity) (EC 2.3.3.16); citrate (Si)-synthase (EC 2.3.3.1). Genes: CHX27_10915 (A0A255ZP22)
  oxaloacetate + acetyl-CoA + H2O = citrate + CoA + H(+) [RHEA:16845]
Step 2 of 2: aconitate hydratase (EC 4.2.1.3). Genes: CHX27_06580 (A0A255ZWP3)
  citrate = D-threo-isocitrate [RHEA:10336]

Sub-pathway: succinate from succinyl-CoA (ligase route)
Step 1 of 1: succinate--CoA ligase (ADP-forming) (EC 6.2.1.5); succinate--CoA ligase (GDP-forming) (EC 6.2.1.4). Genes: sucD (CHX27_11020, A0A255ZNF9), sucC (CHX27_11425, A0A255ZQE3)
  succinate + ATP + CoA = succinyl-CoA + ADP + phosphate [RHEA:17661]
  GTP + succinate + CoA = succinyl-CoA + GDP + phosphate [RHEA:22120]
